phosphatidylglycerol biosynthesis II (non-plastidic)

Organism: Shewanella oneidensis MR-1
Source: SONE211586Cyc 22.5 (computationally predicted pathway/genome database)

Reaction steps:
[CDP-diacylglycerol biosynthesis I]
1. glycerone phosphate + NAD(P)H + H+ => sn-glycerol 3-phosphate + NAD(P)+ (EC 1.1.1.94; GLYC3PDEHYDROGBIOSYN-RXN)
   enzyme: glycerol-3-phosphate dehydrogenase (NADP+) GpsA, encoded by gpsA (SO_0053); located in cytosol
2. an acyl-CoA + sn-glycerol 3-phosphate => a 2-lysophosphatidate + coenzyme A (EC 2.3.1.15; RXN-1381)
   enzyme: glycerol-3-phosphate O-acyltransferase PlsB, encoded by plsB (SO_4602); located in inner membrane
3. an acyl-CoA + a 2-lysophosphatidate => a phosphatidate + coenzyme A (EC 2.3.1.51; RXN-1623)
   enzyme: 1-acyl-sn-glycerol-3-phosphate acyltransferase PlsC, encoded by plsC (SO_0567); located in inner membrane
4. CTP + a phosphatidate + H+ => a CDP-diacylglycerol + diphosphate (EC 2.7.7.41; CDPDIGLYSYN-RXN)
   enzyme: phosphatidate cytidylyltransferase CdsA, encoded by cdsA (SO_1634); located in inner membrane
5. a CDP-diacylglycerol + sn-glycerol 3-phosphate => CMP + a phosphatidylglycerophosphate + H+ (EC 2.7.8.5; PHOSPHAGLYPSYN-RXN)
   enzyme: CDP-diacylglycerol--glycerol-3-phosphate 3-phosphatidyltransferase PgsA, encoded by pgsA (SO_1862); located in inner membrane
6. a phosphatidylglycerophosphate + H2O => a phosphatidylglycerol + phosphate (EC 3.1.3.27; PGPPHOSPHA-RXN)
   enzyme: phosphatidylglycerophosphatase A PgpA, encoded by pgpA (SO_3463); located in inner membrane
   enzyme: phosphatidylglycerophosphatase B PgpB, encoded by pgpB (SO_4335); located in inner membrane

Genes (7): gpsA, plsB, plsC, cdsA, pgsA, pgpA, pgpB

Identifier: PWY4FS-8
Pathway class: Phosphatidylglycerol Biosynthesis
Sub-pathways: CDP-diacylglycerol biosynthesis I
Evidence: computational
